Pathway: Polyketide sugar unit biosynthesis - Streptomyces alfalfae
KEGG pathway ssia00523
Organism: Streptomyces alfalfae (Prokaryotes > Bacteria > Actinomycetota > Streptomyces)
The steps and any description are KEGG's general ones. This genome's genes are matched to them by orthology.
Class: Metabolism > Metabolism of terpenoids and polyketides

dTDP-L-Rha biosynthesis, Glc-1P => dTDP-L-Rha (module M00793, complete in this genome)
1. D-Glucose 1-phosphate => dTDP-glucose. dTTP + D-Glucose 1-phosphate <=> Diphosphate + dTDP-glucose (R02328, EC 2.7.7.24). Catalysed by glucose-1-phosphate thymidylyltransferase: A7J05_03445, A7J05_07965.
2. dTDP-glucose => dTDP-4-oxo-6-deoxy-D-glucose. dTDP-glucose <=> dTDP-4-oxo-6-deoxy-D-glucose + H2O (R06513, EC 4.2.1.46). Catalysed by dTDP-glucose 4,6-dehydratase: A7J05_03440, A7J05_07960, A7J05_08125, A7J05_08185.
3. dTDP-4-oxo-6-deoxy-D-glucose <=> dTDP-4-dehydro-beta-L-rhamnose (R06514, EC 5.1.3.13). Catalysed by dTDP-4-dehydrorhamnose 3,5-epimerase: A7J05_09405.
4. dTDP-4-dehydro-beta-L-rhamnose => dTDP-L-rhamnose. dTDP-L-rhamnose + NADP+ <=> dTDP-4-dehydro-beta-L-rhamnose + NADPH + H+ (R02777, EC 1.1.1.133). Catalysed by dTDP-4-dehydrorhamnose reductase: A7J05_07955.

Modules complete in this genome
- dTDP-L-Rha biosynthesis, Glc-1P => dTDP-L-Rha (M00793)
